Gut microbiome atlas model msp_1378: Glycolysis / Gluconeogenesis
Organism: unclassified Oscillibacter (metagenomic species pangenome msp_1378)
11 reactions.
The model file names no subsystems; reactions are grouped by the subsystem or pathway that their identifiers have in BiGG, VMH, KEGG or MetaCyc, so a group may be only a fragment of its pathway.

1. GTP:oxaloacetate carboxy-lyase (transphosphorylating) (rxn00305), EC 4.1.1.32
   Oxaloacetate + GTP + H+ -> CO2 + GDP + Phosphoenolpyruvate  (cytosol)

2. (S)-Lactate:NAD+ oxidoreductase (rxn00499), EC 1.1.1.27
   NADH + Pyruvate + H+ -> NAD + L-Lactate  (cytosol)

3. ITP:oxaloacetate carboxy-lyase (transphosphorylating) (rxn00519), EC 4.1.1.32
   Oxaloacetate + H+ + ITP -> CO2 + Phosphoenolpyruvate + IDP  (cytosol)

4. Ethanol:NAD+ oxidoreductase (rxn00543), EC 1.1.1.1, 1.1.1.71
   NAD + Ethanol <-> NADH + H+ + Acetaldehyde  (cytosol)

5. Acetaldehyde:NAD+ oxidoreductase (rxn00506), EC 1.2.1.3, 1.2.1.5
   H2O + NAD + Acetaldehyde -> NADH + Acetate + 2 H+  (cytosol)

6. alpha-D-Glucose 1-phosphate 1,6-phosphomutase (rxn00704), EC 5.4.2.2, 5.4.2.5
   Glucose-1-phosphate <-> D-glucose-6-phosphate  (cytosol)

7. alpha-D-Glucose 6-phosphate ketol-isomerase (rxn01977), EC 5.1.3.15, 5.3.1.9
   D-glucose-6-phosphate <-> beta-D-Glucose 6-phosphate  (cytosol)

8. beta-D-Glucose 6-phosphate ketol-isomerase (rxn02380), EC 5.3.1.9
   beta-D-Glucose 6-phosphate <-> D-fructose-6-phosphate  (cytosol)

9. D-Glyceraldehyde-3-phosphate ketol-isomerase (rxn00747), EC 5.3.1.1
   Glyceraldehyde3-phosphate <-> Glycerone-phosphate  (cytosol)

10. 2-Phospho-D-glycerate 2,3-phosphomutase (rxn01106), EC 5.4.2.1, 5.4.2.4
   2-Phospho-D-glycerate <-> 3-Phosphoglycerate  (cytosol)

11. alpha-D-Glucose 1-epimerase (rxn01171), EC 5.1.3.3
   D-Glucose <-> beta-D-Glucose  (cytosol)